Betaine biosynthesis via choline pathway in Thioclava dalianensis

Class: Amine and polyamine biosynthesis. Proteins placed by automatic annotation (unreviewed entries).

Sub-pathway: betaine aldehyde from choline (cytochrome c reductase route)
Step 1 of 1: choline dehydrogenase (EC 1.1.99.1). Genes: DL1_13450 (A0A074TPC0)
  choline + A = betaine aldehyde + AH2 [RHEA:17433]

Sub-pathway: betaine from betaine aldehyde
Step 1 of 1: betaine-aldehyde dehydrogenase (EC 1.2.1.8). Genes: betB (DL1_13445, A0A074U825)
  betaine aldehyde + NAD(+) + H2O = glycine betaine + NADH + 2 H(+) [RHEA:15305]

Not placed at a step:
Other members. Genes: betI (DL1_13440, A0A074TGI5)
